Organism: Magnolia biondii
Source: MapMan bin assignment (PLAZA 5.0)

Genes assigned to this bin (3):
- MBI02_g07021_MAGBIO
- MBI08_g21668_MAGBIO
- MBI18_g11231_MAGBIO

MapMan bin: Protein biosynthesis > ribosome biogenesis > rRNA biosynthesis > rRNA transcription > rDNA chromatin transcription factor (NCL)
Identifier: 17.1.1.1.1
Parent bin: Protein biosynthesis > ribosome biogenesis > rRNA biosynthesis > rRNA transcription
